Organism: Selaginella moellendorffii
Source: MapMan bin assignment (PLAZA 5.0)

Genes assigned to this bin (1):
- SMO144G0026

MapMan bin: Cell cycle organisation > DNA replication > preinitiation > MCM replicative DNA helicase complex > associated component BICE1
Identifier: 13.2.1.2.8
Parent bin: Cell cycle organisation > DNA replication > preinitiation > MCM replicative DNA helicase complex
